A KEGG organism pathway
Organism: Nitrosomonas ureae (Prokaryotes > Bacteria > Betaproteobacteria > Nitrosomonas)
Derived from the reference map by orthology, which does not show that the pathway is active here.

Reactions:
D-Glucuronolactone <=> D-Glucarate. D-Glucuronolactone + NAD+ + 2 H2O <=> D-Glucarate + NADH + H+ (R02957, EC 1.2.1.3). Catalysed by aldehyde dehydrogenase (NAD+): ATY38_06905.
2,5-Dioxopentanoate <=> 2-Oxoglutarate. 2,5-Dioxopentanoate + NADP+ + H2O <=> 2-Oxoglutarate + NADPH + H+ (R00264, EC 1.2.1.3). Catalysed by aldehyde dehydrogenase (NAD+): ATY38_06905.
5-Dehydro-4-deoxy-D-glucarate <=> 2-Hydroxy-3-oxopropanoate + Pyruvate. 5-Dehydro-4-deoxy-D-glucarate <=> Pyruvate + 2-Hydroxy-3-oxopropanoate (R02754, EC 4.1.2.20). Catalysed by 2-dehydro-3-deoxyglucarate aldolase: ATY38_02235.
2-Hydroxy-3-oxopropanoate + Pyruvate <=> 2-Dehydro-3-deoxy-D-glucarate (R03277, EC 4.1.2.20). Catalysed by 2-dehydro-3-deoxyglucarate aldolase: ATY38_02235.

Name of this pathway: Ascorbate and aldarate metabolism - Nitrosomonas ureae
KEGG pathway nur00053
Class: Metabolism > Carbohydrate metabolism
